Organism: Coffea canephora
Source: MapMan bin assignment (PLAZA 5.0)

Synthetase (1):
Cc01_g04920

Bifunctional synthetase and hydrolase (1):
Cc04_g01270

Hydrolase (1):
Cc01_g21070

MapMan bin: Multi-process regulation > ppGpp (hyperphosphorylated guanylate) signalling
Identifier: 27.13
Parent bin: Multi-process regulation
Child terms with annotated genes: Multi-process regulation > ppGpp (hyperphosphorylated guanylate) signalling > ppGpp synthetase (CRSH) (1); Multi-process regulation > ppGpp (hyperphosphorylated guanylate) signalling > bifunctional ppGpp synthetase and hydrolase (RSH) (1); Multi-process regulation > ppGpp (hyperphosphorylated guanylate) signalling > ppGpp hydrolase (RSH1) (1)
